Gluconeogenesis in Mycoplasmopsis verecunda

Class: Carbohydrate biosynthesis. Proteins placed by automatic annotation (unreviewed entries).

Member: triose-phosphate isomerase (EC 5.3.1.1). Genes: tpiA (SAMN02745154_00346, A0A1T4L753)
  D-glyceraldehyde 3-phosphate = dihydroxyacetone phosphate [RHEA:18585]
